Organism: Mycobacterium ahvazicum. Proteins placed by automatic annotation (unreviewed entries).

Sub-pathway: XMP from IMP
Step 1 of 1: IMP dehydrogenase (EC 1.1.1.205). Genes: guaB (MAAFP003_1036, A0A2K4Y6F8)
  IMP + NAD(+) + H2O = XMP + NADH + H(+) [RHEA:11708]

Pathway: XMP biosynthesis via de novo pathway (purine metabolism) in Mycobacterium ahvazicum.
